A KEGG organism pathway
Organism: Candidatus Enterovibrio altilux (Prokaryotes > Bacteria > other Gammaproteobacteria > Enterovibrio)
Genes are placed on KEGG's reference pathway by orthology. The organism may not use every step.

Reaction sequence 1:
1) GTP => Formamidopyrimidine nucleoside triphosphate. GTP + H2O <=> Formamidopyrimidine nucleoside triphosphate (R00428, EC 3.5.4.16). Catalysed by GTP cyclohydrolase IA: BTN50_1997.
2) Formamidopyrimidine nucleoside triphosphate => 2,5-Diaminopyrimidine nucleoside triphosphate. Formamidopyrimidine nucleoside triphosphate + H2O <=> 2,5-Diaminopyrimidine nucleoside triphosphate + Formate (R05046, EC 3.5.4.16). Catalysed by GTP cyclohydrolase IA: BTN50_1997.
3) 2,5-Diaminopyrimidine nucleoside triphosphate <=> 2,5-Diamino-6-(5'-triphosphoryl-3',4'-trihydroxy-2'-oxopentyl)-amino-4-oxopyrimidine (R05048, EC 3.5.4.16). Catalysed by GTP cyclohydrolase IA: BTN50_1997.
4) 2,5-Diamino-6-(5'-triphosphoryl-3',4'-trihydroxy-2'-oxopentyl)-amino-4-oxopyrimidine => 7,8-Dihydroneopterin 3'-triphosphate. 7,8-Dihydroneopterin 3'-triphosphate + H2O <=> 2,5-Diamino-6-(5'-triphosphoryl-3',4'-trihydroxy-2'-oxopentyl)-amino-4-oxopyrimidine (R04639, EC 3.5.4.16). Catalysed by GTP cyclohydrolase IA: BTN50_1997.
5) 7,8-Dihydroneopterin 3'-triphosphate => 6-Carboxy-5,6,7,8-tetrahydropterin. 7,8-Dihydroneopterin 3'-triphosphate + H2O <=> 6-Carboxy-5,6,7,8-tetrahydropterin + Acetaldehyde + Triphosphate (R09959, EC 4.1.2.50). Catalysed by 6-pyruvoyltetrahydropterin/6-carboxytetrahydropterin synthase: BTN50_1858.
6) 6-Carboxy-5,6,7,8-tetrahydropterin => 7-Carboxy-7-carbaguanine. 6-Carboxy-5,6,7,8-tetrahydropterin <=> 7-Carboxy-7-carbaguanine + Ammonia (R10002, EC 4.3.99.3). Catalysed by 7-carboxy-7-deazaguanine synthase: BTN50_1859.
7) 7-Carboxy-7-carbaguanine => 7-Cyano-7-carbaguanine. 2 ATP + Ammonia + 7-Carboxy-7-carbaguanine <=> 2 AMP + 2 Diphosphate + 7-Cyano-7-carbaguanine (R09978, EC 6.3.4.20). Catalysed by 7-cyano-7-deazaguanine synthase: BTN50_1948.
8) 7-Cyano-7-carbaguanine => 7-Aminomethyl-7-carbaguanine. 7-Aminomethyl-7-carbaguanine + 2 NADP+ <=> 7-Cyano-7-carbaguanine + 2 NADPH + 2 H+ (R07605, EC 1.7.1.13). Catalysed by 7-cyano-7-deazaguanine reductase: BTN50_0250.

Reaction sequence 2 (genes listed for only part of it):
1) GTP => Formamidopyrimidine nucleoside triphosphate. Reaction R00428 (BTN50_1997), as in step 1 of reaction sequence 1.
2) Formamidopyrimidine nucleoside triphosphate => 2,5-Diaminopyrimidine nucleoside triphosphate. Reaction R05046 (BTN50_1997), as in step 2 of reaction sequence 1.
3) 2,5-Diaminopyrimidine nucleoside triphosphate => 2,5-Diamino-6-(5'-triphosphoryl-3',4'-trihydroxy-2'-oxopentyl)-amino-4-oxopyrimidine. Reaction R05048 (BTN50_1997), as in step 3 of reaction sequence 1.
4) 2,5-Diamino-6-(5'-triphosphoryl-3',4'-trihydroxy-2'-oxopentyl)-amino-4-oxopyrimidine => 7,8-Dihydroneopterin 3'-triphosphate. Reaction R04639 (BTN50_1997), as in step 4 of reaction sequence 1.
5) 7,8-Dihydroneopterin 3'-triphosphate => Dihydroneopterin phosphate. Reaction R04638. No gene is listed for this step.
6) Dihydroneopterin phosphate => 7,8-Dihydroneopterin. Reaction R04621. No gene is listed for this step.
7) 7,8-Dihydroneopterin => 6-(Hydroxymethyl)-7,8-dihydropterin. 7,8-Dihydroneopterin <=> Glycolaldehyde + 6-(Hydroxymethyl)-7,8-dihydropterin (R03504, EC 4.1.2.25). Catalysed by 7,8-dihydroneopterin aldolase/epimerase/oxygenase: BTN50_1236.
8) 6-(Hydroxymethyl)-7,8-dihydropterin => 6-Hydroxymethyl-7,8-dihydropterin diphosphate. ATP + 6-(Hydroxymethyl)-7,8-dihydropterin <=> AMP + 6-Hydroxymethyl-7,8-dihydropterin diphosphate (R03503, EC 2.7.6.3). Catalysed by 2-amino-4-hydroxy-6-hydroxymethyldihydropteridine diphosphokinase: BTN50_0727.
9) From the product of step 7: 6-(Hydroxymethyl)-7,8-dihydropterin => Dihydropteroate. 6-(Hydroxymethyl)-7,8-dihydropterin + 4-Aminobenzoate <=> Dihydropteroate + H2O (R03066, EC 2.5.1.15). Catalysed by dihydropteroate synthase: BTN50_1865.
10) From the product of step 8: 6-Hydroxymethyl-7,8-dihydropterin diphosphate => Dihydropteroate. 6-Hydroxymethyl-7,8-dihydropterin diphosphate + 4-Aminobenzoate <=> Diphosphate + Dihydropteroate (R03067, EC 2.5.1.15). Catalysed by dihydropteroate synthase: BTN50_1865.
11) Dihydropteroate => Dihydrofolate. ATP + Dihydropteroate + L-Glutamate <=> ADP + Orthophosphate + Dihydrofolate (R02237, EC 6.3.2.12, 6.3.2.17). Catalysed by dihydrofolate synthase / folylpolyglutamate synthase: BTN50_0590.
12) Dihydrofolate <=> Tetrahydrofolate. Tetrahydrofolate + NAD+ <=> Dihydrofolate + NADH + H+ (R00936, EC 1.5.1.3). Catalysed by dihydrofolate reductase: BTN50_1189. Alternatively: Tetrahydrofolate + NADP+ <=> Dihydrofolate + NADPH + H+ (R00939, EC 1.5.1.3). Catalysed by dihydrofolate reductase: BTN50_1189.

Further reactions:
GTP => 2,5-Diamino-6-(5-phospho-D-ribosylamino)pyrimidin-4(3H)-one. GTP + 4 H2O <=> Formate + 2,5-Diamino-6-(5-phospho-D-ribosylamino)pyrimidin-4(3H)-one + 2 Orthophosphate (R00425, EC 3.5.4.25). Catalysed by GTP cyclohydrolase II: BTN50_0073; 3,4-dihydroxy 2-butanone 4-phosphate synthase / GTP cyclohydrolase II: BTN50_0149.
7,8-Dihydroneopterin 3'-triphosphate => 6-Pyruvoyltetrahydropterin. 7,8-Dihydroneopterin 3'-triphosphate <=> 6-Pyruvoyltetrahydropterin + Triphosphate (R04286, EC 4.2.3.12). Catalysed by 6-pyruvoyltetrahydropterin/6-carboxytetrahydropterin synthase: BTN50_1858.
7,8-Dihydroneopterin => 7,8-Dihydroxanthopterin. 7,8-Dihydroneopterin + Oxygen <=> 7,8-Dihydroxanthopterin + Formate + Glycolaldehyde (R11037, EC 1.13.11.81). Catalysed by 7,8-dihydroneopterin aldolase/epimerase/oxygenase: BTN50_1236.
7,8-Dihydroneopterin <=> 7,8-Dihydromonapterin (R11073, EC 5.1.99.8). Catalysed by 7,8-dihydroneopterin aldolase/epimerase/oxygenase: BTN50_1236.
Dihydrofolate <=> Folate. Dihydrofolate + NAD+ <=> Folate + NADH + H+ (R02235, EC 1.5.1.3). Catalysed by dihydrofolate reductase: BTN50_1189.
Folate => Tetrahydrofolate. Tetrahydrofolate + 2 NAD+ <=> Folate + 2 NADH + 2 H+ (R00937, EC 1.5.1.3). Catalysed by dihydrofolate reductase: BTN50_1189.
Tetrahydrofolate <=> THF-L-glutamate. ATP + Tetrahydrofolate + L-Glutamate <=> ADP + Orthophosphate + THF-L-glutamate (R00942, EC 6.3.2.17). Catalysed by dihydrofolate synthase / folylpolyglutamate synthase: BTN50_0590.
Folate => Tetrahydrofolate. Tetrahydrofolate + 2 NADP+ <=> Folate + 2 NADPH + 2 H+ (R00940, EC 1.5.1.3). Catalysed by dihydrofolate reductase: BTN50_1189.
Dihydrofolate <=> Folate. Dihydrofolate + NADP+ <=> Folate + NADPH + H+ (R02236, EC 1.5.1.3). Catalysed by dihydrofolate reductase: BTN50_1189.
7,8-Dihydrobiopterin => Tetrahydrobiopterin. Tetrahydrobiopterin + NADP+ <=> 7,8-Dihydrobiopterin + NADPH + H+ (R11765, EC 1.5.1.3). Catalysed by dihydrofolate reductase: BTN50_1189.
Chorismate => 4-Amino-4-deoxychorismate. Chorismate + L-Glutamine <=> 4-Amino-4-deoxychorismate + L-Glutamate (R01716, EC 2.6.1.85). Catalysed by para-aminobenzoate synthetase component II: BTN50_0791; para-aminobenzoate synthetase component I: BTN50_0193.
4-Amino-4-deoxychorismate => 4-Aminobenzoate. 4-Amino-4-deoxychorismate <=> 4-Aminobenzoate + Pyruvate (R05553, EC 4.1.3.38). Catalysed by 4-amino-4-deoxychorismate lyase: BTN50_2075.
THF-polyglutamate <=> THF-polyglutamate. ATP + THF-polyglutamate(n) + L-Glutamate <=> ADP + Orthophosphate + THF-polyglutamate(n+1) (R04241, EC 6.3.2.17). Catalysed by dihydrofolate synthase / folylpolyglutamate synthase: BTN50_0590.

This pathway is Folate biosynthesis - Candidatus Enterovibrio altilux.
KEGG pathway elux00790
Class: Metabolism > Metabolism of cofactors and vitamins

Modules complete in this genome:
PreQ1 biosynthesis, GTP => 7-Aminomethyl-7-deazaguanine (M00988)
